# RNA processing > pre-mRNA splicing > spliceosome-associated non-snRNP MOS4-associated complex (MAC) > recruitment to spliceosome > arginine methyltransferase (PRMT5/CAU1)

Organism: Eucalyptus grandis
Source: MapMan bin assignment (PLAZA 5.0)

Genes assigned to this bin (1):
- LOC104442376 (protein arginine N-methyltransferase 1.5)

Identifier: 16.2.5.3.1
Parent bin: RNA processing > pre-mRNA splicing > spliceosome-associated non-snRNP MOS4-associated complex (MAC) > recruitment to spliceosome
